Multi-process regulation > calcium-dependent signalling > calcium sensor (CML)
Vanilla planifolia, MapMan bin assignment (PLAZA 5.0)

Identifier: 27.7.2
Parent bin: Multi-process regulation > calcium-dependent signalling

Genes assigned to this bin (63):
- HPP92_016641
- HPP92_007549
- HPP92_024715
- HPP92_010497
- HPP92_012030
- HPP92_014337
- HPP92_006765
- HPP92_001701
- HPP92_025007
- HPP92_005585
- HPP92_028106
- HPP92_024877
- HPP92_023153
- HPP92_012019
- HPP92_005033
- HPP92_021221
- HPP92_010963
- HPP92_021191
- HPP92_021703
- HPP92_027971
- HPP92_020096
- HPP92_001973
- HPP92_006126
- HPP92_014609
- HPP92_003702
- HPP92_017887
- HPP92_018875
- HPP92_019655
- HPP92_009585
- HPP92_003944
- HPP92_001751
- HPP92_019042
- HPP92_014271
- HPP92_017357
- HPP92_001638
- HPP92_023477
- HPP92_001121
- HPP92_015646
- HPP92_005522
- HPP92_025006
- HPP92_023455
- HPP92_015440
- HPP92_022067
- HPP92_012453
- HPP92_003364
- HPP92_002766
- HPP92_018008
- HPP92_020345
- HPP92_012112
- HPP92_028461
- HPP92_020093
- HPP92_015980
- HPP92_020094
- HPP92_018216
- HPP92_003701
- HPP92_018865
- HPP92_018866
- HPP92_017861
- HPP92_013971
- HPP92_006509
- HPP92_021699
- HPP92_017596
- HPP92_018206
